Protoheme biosynthesis in Paramagnetospirillum kuznetsovii

Class: Porphyrin-containing compound metabolism. Proteins placed by automatic annotation (unreviewed entries).

Sub-pathway: protoheme from protoporphyrin-IX
Step 1 of 1: protoporphyrin ferrochelatase (EC 4.98.1.1); coproporphyrin ferrochelatase (EC 4.99.1.9). Genes: hemH (CU669_00990, A0A364P3S2)
  heme b + 2 H(+) = protoporphyrin IX + Fe(2+) [RHEA:22584]
  Fe-coproporphyrin III + 2 H(+) = coproporphyrin III + Fe(2+) [RHEA:49572]
